# Seita.1G273400 targets

Organism: Setaria italica
Source: PlantRegMap
Method: promoter motif matches that lie in conserved elements or pass the FunTFBS conservation filter

Targets with a functional binding site (FunTFBS) (21):
Seita.1G111100, Seita.1G209300, Seita.1G317500, Seita.1G344500, Seita.1G368000, Seita.2G120700, Seita.2G124900, Seita.2G380600, Seita.3G096300, Seita.3G255600, Seita.5G351100, Seita.5G406700, Seita.6G082800, Seita.6G092000, Seita.6G224500, Seita.7G099900, Seita.7G247800, Seita.7G252900, Seita.8G082500, Seita.8G087000, Seita.9G360800

Targets with a motif in a conserved element (95):
Seita.6G131000, Seita.7G321300, Seita.2G374600, Seita.2G052300, Seita.5G090400, Seita.3G213800, Seita.6G044300, Seita.2G269100, Seita.J021300, Seita.7G215900, Seita.7G197100, Seita.J014800, Seita.5G369100, Seita.3G154900, Seita.5G186800, Seita.3G000100, Seita.3G031200, Seita.3G325600, Seita.3G085200, Seita.8G147500, Seita.8G227500, Seita.9G064700, Seita.2G091300, Seita.1G020500, Seita.3G327900,
Seita.1G204500, Seita.2G026900, Seita.2G244700, Seita.9G215500, Seita.9G243200, Seita.J018700, Seita.9G331000, Seita.7G328100, Seita.3G088200, Seita.1G161100, Seita.9G152500, Seita.3G315400, Seita.2G078500, Seita.9G479300, Seita.2G422000, Seita.5G161700, Seita.2G236100, Seita.2G168800, Seita.8G035600, Seita.7G312800, Seita.8G059100, Seita.J006600, Seita.2G442500, Seita.4G216400, Seita.3G367700,
Seita.2G257200, Seita.3G264200, Seita.J019600, Seita.3G230700, Seita.2G435100, Seita.2G215800, Seita.9G096400, Seita.5G468200, Seita.5G022400, Seita.6G190600, Seita.5G299800, Seita.9G343400, Seita.3G006000, Seita.3G201200, Seita.J013000, Seita.9G043300, Seita.2G354200, Seita.8G087100, Seita.1G174200, Seita.J016500, Seita.2G442400, Seita.3G163100, Seita.5G018200, Seita.9G019800, Seita.8G086900,
Seita.1G157200, Seita.3G073500, Seita.9G152600, Seita.4G141400, Seita.5G188300, Seita.8G223800, Seita.J020300, Seita.1G255800, Seita.J020400, Seita.9G000800, Seita.3G010000, Seita.9G055700, Seita.5G198100, Seita.4G027400, Seita.4G275400, Seita.9G549900, Seita.3G206600, Seita.3G022600, Seita.2G093800, Seita.6G108800
